41447 (GEMsforTrophicLevels): Transport reactions (part 12 of 18)
Organism: Seriola dumerili
3912 reactions and 704 genes.

2513. 13-Cis-Retinoic Acid Transport, Nuclear, EC 2.4.2.2
   13-cis-retinoate [cytosol] <-> 13-cis-retinoate [nucleus]
   Evidence: PMID 1503811

2514. Fatty Acid Retinol Efflux
   retinyl-ester [cytosol] -> retinyl-ester [extracellular]
   Evidence: PMID 1503811

2515. Fatty Acid Retinol Efflux (9-Cis)
   Fatty Acid 9-Cis-Retinol [cytosol] -> Fatty Acid 9-Cis-Retinol [extracellular]
   Evidence: PMID 1503811

2516. Sterol Carrier Protein 2, EC 1.5.1.10
   4,8-Dimethylnonanoyl Coenzyme A [cytosol] <-> 4,8-Dimethylnonanoyl Coenzyme A [peroxisome]
   Genes: scp2b or scp2a
   Evidence: PMID 1703300

2517. Ser/Thr Transport (from Golgi to Lysosome)
   Protein-Linked Serine Or Threonine Residue (O-Glycosylation Site) [Golgi apparatus] <-> Protein-Linked Serine Or Threonine Residue (O-Glycosylation Site) [lysosome]
   Evidence: PMID 10811962, 11161786

2518. Thiamine Diphosphate Transport in via Anion Antiport, Mitochondria
   2 H2O [mitochondria] + thiamin-PP [cytosol] -> 2 H2O [cytosol] + thiamin-PP [mitochondria]
   Evidence: PMID 12014993

2519. Thiamine Triphosphate Transport in via Anion Antiport
   3 H2O [extracellular] + thiamin-PPP [cytosol] -> 3 H2O [cytosol] + thiamin-PPP [extracellular]
   Genes: slc19a1
   Evidence: PMID 10542220, 14770311

2520. Fatty Acid Intracellular Transport
   (5Z,8Z,11Z,14Z,17Z)-eicosapentaenoyl-CoA [cytosol] <-> (5Z,8Z,11Z,14Z,17Z)-eicosapentaenoyl-CoA [peroxisome]

2521. 27 Hydroxy Cholesterol Transport
   26-hydroxycholesterol [endoplasmic reticulum] <-> 26-hydroxycholesterol [mitochondria]

2522. Transport of 26-Hydroxycholesterol, Intracellular
   26-hydroxycholesterol [mitochondria] <-> 26-hydroxycholesterol [cytosol]

2523. Transport of 26-Hydroxycholesterol, Extracellular Space, within Lipoproteins
   26-hydroxycholesterol [cytosol] -> 26-hydroxycholesterol [extracellular]
   Evidence: PMID 10998465

2524. Lipid, Flip-Flop Intracellular Transport
   5beta-cholestane-3alpha,7alpha-diol [cytosol] <-> 5beta-cholestane-3alpha,7alpha-diol [endoplasmic reticulum]
   Evidence: PMID 12840657

2525. Lipid, Flip-Flop Intracellular Transport
   7alpha,12alpha-dihydroxycholest-4-en-3-one [mitochondria] <-> 7alpha,12alpha-dihydroxycholest-4-en-3-one [endoplasmic reticulum]
   Evidence: PMID 12840657

2526. HMR_1592
   7alpha,12alpha-dihydroxycholest-4-en-3-one [endoplasmic reticulum] + ATP [endoplasmic reticulum] + H2O [endoplasmic reticulum] -> 7alpha,12alpha-dihydroxycholest-4-en-3-one [cytosol] + ADP [endoplasmic reticulum] + H+ [endoplasmic reticulum] + Pi [endoplasmic reticulum]
   Evidence: PMID 12543708

2527. HMR_1593
   7alpha,12alpha-dihydroxycholest-4-en-3-one [cytosol] <-> 7alpha,12alpha-dihydroxycholest-4-en-3-one [endoplasmic reticulum]
   Evidence: PMID 12543708

2528. Transport of 7Alpha, 12Alpha-Dihydroxycholest-4-En-3-One, Active Transport
   7alpha,12alpha-dihydroxycholest-4-en-3-one [cytosol] + ATP [cytosol] + H2O [cytosol] -> ADP [cytosol] + H+ [cytosol] + Pi [cytosol] + 7alpha,12alpha-dihydroxycholest-4-en-3-one [extracellular]
   Genes: abcc10 or LOC111222681 or abcc6a or LOC111238747 or abcc2
   Evidence: PMID 19498215

2529. Cholesterol Ester Transporter
   Cholesterol Ester [extracellular] <-> Cholesterol Ester [cytosol]
   Evidence: PMID 12840657

2530. 24 Trihydroxy Cholesterol Transport, EC 6.2.1.7
   cholest-5-ene-3beta,7alpha,24(S)-triol [endoplasmic reticulum] <-> cholest-5-ene-3beta,7alpha,24(S)-triol [cytosol]

2531. 24 Trihydroxy Cholesterol Transport, EC 6.2.1.7
   cholest-5-ene-3beta,7alpha,24(S)-triol [cytosol] <-> cholest-5-ene-3beta,7alpha,24(S)-triol [extracellular]

2532. 25 Trihydroxy Cholesterol Transport, EC 6.2.1.7
   cholest-5-ene-3beta,7alpha,25-triol [endoplasmic reticulum] <-> cholest-5-ene-3beta,7alpha,25-triol [cytosol]

2533. 25 Trihydroxy Cholesterol Transport, EC 6.2.1.7
   cholest-5-ene-3beta,7alpha,25-triol [cytosol] <-> cholest-5-ene-3beta,7alpha,25-triol [extracellular]

2534. 27 Trihydroxy Cholesterol Transport
   cholest-5-ene-3beta,7alpha,27-triol [endoplasmic reticulum] <-> cholest-5-ene-3beta,7alpha,27-triol [cytosol]

2535. 27 Trihydroxy Cholesterol Transport
   cholest-5-ene-3beta,7alpha,27-triol [cytosol] <-> cholest-5-ene-3beta,7alpha,27-triol [extracellular]

2536. Transport Reaction
   arachidonate [lysosome] -> arachidonate [endoplasmic reticulum]
   Evidence: PMID 11023036, 12739169, 12856180, 12883891, 1554704, 18021224, 4553030, 793184, 8725559, 8781017

2537. Transport Reaction
   palmitate [lysosome] -> palmitate [endoplasmic reticulum]
   Evidence: PMID 11023036, 12739169, 12856180, 12883891, 1554704, 18021224, 4553030, 793184, 8725559, 8781017

2538. Vesicular Transport
   linoleate [lysosome] -> linoleate [endoplasmic reticulum]
   Evidence: PMID 11023036, 12739169, 12856180, 12883891, 1554704, 18021224, 4553030, 793184, 8725559, 8781017

2539. Postulated Transport Reaction
   lanosterol [endoplasmic reticulum] -> lanosterol [peroxisome]
   Evidence: PMID 11023036, 12739169, 12856180, 12883891, 1554704, 18021224, 4553030, 793184, 8725559, 8781017

2540. Postulated Transport Reaction
   choloyl-CoA [endoplasmic reticulum] <-> choloyl-CoA [cytosol]
   Evidence: PMID 10884298, 6469982

2541. HMR_1656
   choloyl-CoA [cytosol] <-> choloyl-CoA [peroxisome]
   Evidence: PMID 10884298, 6469982

2542. HMR 7758
   choloyl-CoA [cytosol] + H+ [inner mitochondria] -> choloyl-CoA [mitochondria] + H+ [mitochondria]
   Genes: dbi

2543. Postulated Transport Reaction
   25(R)DHCA-CoA [endoplasmic reticulum] + ATP [endoplasmic reticulum] + H2O [endoplasmic reticulum] -> 25(R)DHCA-CoA [peroxisome] + ADP [endoplasmic reticulum] + H+ [endoplasmic reticulum] + Pi [endoplasmic reticulum]
   Evidence: PMID 12543708, 17034878

2544. Postulated Transport Reaction
   25(R)THCA-CoA [endoplasmic reticulum] + ATP [endoplasmic reticulum] + H2O [endoplasmic reticulum] -> 25(R)THCA-CoA [peroxisome] + ADP [endoplasmic reticulum] + H+ [endoplasmic reticulum] + Pi [endoplasmic reticulum]
   Evidence: PMID 12543708, 17034878

2545. Vesicular Transport
   ATP [peroxisome] + H2O [peroxisome] + taurocholate [peroxisome] -> ADP [peroxisome] + H+ [peroxisome] + Pi [peroxisome] + taurocholate [extracellular]
   Evidence: PMID 12663868, 14716480, 15209530, 15297262, 1599411, 17416343, 9068608

2546. Postulated Transport Reaction
   3alpha,7alpha-dihydroxy-5beta-cholest-24-enoyl-CoA [mitochondria] <-> 3alpha,7alpha-dihydroxy-5beta-cholest-24-enoyl-CoA [cytosol]
   Evidence: PMID 10884298, 6469982

2547. Vesicular Transport
   ATP [peroxisome] + H2O [peroxisome] + taurochenodeoxycholate [peroxisome] -> ADP [peroxisome] + H+ [peroxisome] + Pi [peroxisome] + taurochenodeoxycholate [extracellular]
   Evidence: PMID 15297262, 17416343

2548. Vesicular Transport, EC 3.1.1.13
   gamma-linolenate [lysosome] -> gamma-linolenate [endoplasmic reticulum]
   Evidence: PMID 11023036, 12739169, 12856180, 12883891, 1554704, 18021224, 4553030, 793184, 8725559, 8781017

2549. Vesicular Transport, EC 3.1.1.13
   oleate [lysosome] -> oleate [endoplasmic reticulum]
   Evidence: PMID 11023036, 12739169, 12856180, 12883891, 1554704, 18021224, 4553030, 793184, 8725559, 8781017

2550. Vesicular Transport, EC 3.1.1.13
   palmitolate [lysosome] -> palmitolate [endoplasmic reticulum]
   Evidence: PMID 11023036, 12739169, 12856180, 12883891, 1554704, 18021224, 4553030, 793184, 8725559, 8781017

2551. Vesicular Transport
   linolenate [lysosome] -> linolenate [endoplasmic reticulum]
   Evidence: PMID 11023036, 12739169, 12856180, 12883891, 1554704, 18021224, 4553030, 793184, 8725559, 8781017

2552. Vesicular Transport
   dihomo-gamma-linolenate [lysosome] -> dihomo-gamma-linolenate [endoplasmic reticulum]
   Evidence: PMID 11023036, 12739169, 12856180, 12883891, 1554704, 18021224, 4553030, 793184, 8725559, 8781017

2553. Free Diffusion, EC 4.2.1.1
   formaldehyde [extracellular] <-> formaldehyde [cytosol]
   Evidence: PMID 10938543, 11493685, 12713833, 12747791, 14640555, 17259996, 17504134, 17826101, 7011879, 7672338

2554. HMR_8532
   formaldehyde [cytosol] <-> formaldehyde [mitochondria]

2555. HMR 3867
   formaldehyde [cytosol] <-> formaldehyde [peroxisome]

2556. HMR_8531
   formaldehyde [cytosol] <-> formaldehyde [lysosome]

2557. Facilitated Diffusion, EC 4.2.1.1
   Pi [cytosol] -> Pi [extracellular]
   Evidence: PMID 10938543, 11493685, 12713833, 12747791, 14640555, 17259996, 17504134, 17826101, 7011879, 7672338

2558. Active Transport, EC 3.4.19.9
   thioredoxin [cytosol] -> thioredoxin [mitochondria]
   Evidence: PMID 12930836, 16288981, 911815

2559. Postulated Transport Reaction, EC 2.3.1.86
   palmitoleoyl-CoA [cytosol] <-> palmitoleoyl-CoA [mitochondria]

2560. Glycoside-Pentoside-Hexuronide (Gph):Cation Symporter Tcdb:2.A.28.1.1
   2 Na+ [extracellular] + Chenodeoxycholate [extracellular] -> 2 Na+ [cytosol] + Chenodeoxycholate [cytosol]
   Genes: LOC111225764 or slc10a1
   Evidence: PMID 11076396, 11819755, 17404808, 6384004

2561. Facilitated Diffusion
   Chenodeoxycholate [cytosol] <-> Chenodeoxycholate [endoplasmic reticulum]
   Evidence: PMID 15975683

2562. Formation of Sulfochenodeoxycholate
   PAPS + Chenodeoxycholate -> H+ + PAP + sulfochenodeoxycholate  (cytosol)
   Genes: LOC111219889 or LOC111220026 or sult2st3 or ENSSDUG00000013164 or LOC111217366 or LOC111217365 or ENSSDUG00000013871
   Evidence: PMID 19131563, 16949895

2563. Transport of Bile Acid, Sulfochenodeoxycholate, Active Transport
   ATP [cytosol] + H2O [cytosol] + sulfochenodeoxycholate [cytosol] -> ADP [cytosol] + H+ [cytosol] + Pi [cytosol] + sulfochenodeoxycholate [extracellular]
   Genes: LOC111218898 or abcc4 or LOC111222692 or abcg2b
   Evidence: PMID 19498215

2564. HMR_5439
   2 Na+ [extracellular] + sulfochenodeoxycholate [extracellular] -> 2 Na+ [cytosol] + sulfochenodeoxycholate [cytosol]
   Genes: slc10a2 or LOC111225764 or slc10a1
   Evidence: PMID 11076396, 11819755, 17404808, 6384004

2565. ATP-Binding Cassette (ABC) Tcdb:3.A.1.211.1, EC 1.3.1.27
   ATP [cytosol] + H2O [cytosol] + Gm4-Pool [cytosol] -> ADP [cytosol] + H+ [cytosol] + Pi [cytosol] + Gm4-Pool [extracellular]
   Genes: LOC111229245 or LOC111233496
   Evidence: PMID 16858612

2566. Utilized Transport
   gamma-linolenoyl-CoA [cytosol] <-> gamma-linolenoyl-CoA [endoplasmic reticulum]
   Evidence: PMID 10049700, 10574970, 11389679, 11557028, 11564694, 12824232, 12930836, 14574404, 16288981, 911815

2567. Utilized Transport
   dihomo-gamma-linolenoyl-CoA [cytosol] <-> dihomo-gamma-linolenoyl-CoA [endoplasmic reticulum]
   Evidence: PMID 10049700, 10574970, 11389679, 11557028, 11564694, 12824232, 12930836, 14574404, 16288981, 911815

2568. Phosphate Transport In/Out via Na+ Symporter
   1.5 Na+ [extracellular] + Pi [extracellular] <-> 1.5 Na+ [cytosol] + Pi [cytosol]
   Genes: slc20a1b or slc20a1a or slc20a2
   Evidence: PMID 12759754

2569. Transport of Acetylcarnitine from Peroxisomes to Cytosol
   O-acetylcarnitine [peroxisome] <-> O-acetylcarnitine [cytosol]
   Genes: ENSSDUG00000008350

2570. O-Acetylcarnintine Transport into Mitochondria via Diffusion, EC 3.1.3.2
   O-acetylcarnitine [cytosol] <-> O-acetylcarnitine [mitochondria]
   Genes: ENSSDUG00000008350
   Evidence: PMID 14598172, 977593

2571. Transport of O-Acetylcarnitine
   Na+ [cytosol] + O-acetylcarnitine [cytosol] <-> Na+ [extracellular] + O-acetylcarnitine [extracellular]
   Genes: si:dkey-166k12.1 or si:dkey-119m7.4 or LOC111234296 or oatx

2572. Transport of Acetyl Carnitine
   O-acetylcarnitine [extracellular] <-> O-acetylcarnitine [cytosol]

2573. Transport of Dimethylnonanoylcarnitine from Peroxisomes to Cytosol
   4,8-dimethylnonanoylcarnitine [peroxisome] <-> 4,8-dimethylnonanoylcarnitine [cytosol]
   Genes: ENSSDUG00000008350

2574. Transport of Docosapentenoylcoa into Peroxisomes.
   (4Z,7Z,10Z,13Z,16Z)-docosapentaenoyl-CoA [cytosol] + ATP [cytosol] + H2O [cytosol] -> (4Z,7Z,10Z,13Z,16Z)-docosapentaenoyl-CoA [peroxisome] + ADP [cytosol] + H+ [cytosol] + Pi [cytosol]
   Genes: LOC111224814 and abcd1
   Evidence: PMID 18854420

2575. Transport of 13-Docosenoylcoa into Peroxisomes
   ATP [cytosol] + H2O [cytosol] + 13-Docosenoyl Coenzyme A [cytosol] -> ADP [cytosol] + H+ [cytosol] + Pi [cytosol] + 13-Docosenoyl Coenzyme A [peroxisome]
   Genes: LOC111224814 and abcd1
   Evidence: PMID 18854420

2576. Transport of Behenoylcoa into Peroxisomes
   ATP [cytosol] + docosanoyl-CoA [cytosol] + H2O [cytosol] -> ADP [cytosol] + docosanoyl-CoA [peroxisome] + H+ [cytosol] + Pi [cytosol]
   Genes: LOC111224814 and abcd1
   Evidence: PMID 18854420

2577. Transport of Nervonylcoa into Peroxisomes
   (15Z)-tetracosenoyl-CoA [cytosol] + ATP [cytosol] + H2O [cytosol] -> (15Z)-tetracosenoyl-CoA [peroxisome] + ADP [cytosol] + H+ [cytosol] + Pi [cytosol]
   Genes: LOC111224814 and abcd1
   Evidence: PMID 18854420

2578. Transport of Phytanoylcoa from Cytosol to Peroxisomes.
   ATP [cytosol] + H2O [cytosol] + phytanoyl-CoA [cytosol] -> ADP [cytosol] + H+ [cytosol] + phytanoyl-CoA [peroxisome] + Pi [cytosol]
   Genes: abcd3a
   Evidence: PMID 11356164

2579. Transport of Stearidonylcoa into Peroxisomes.
   (6Z,9Z,12Z,15Z)-octadecatetraenoyl-CoA [cytosol] + ATP [cytosol] + H2O [cytosol] -> ADP [cytosol] + H+ [cytosol] + Pi [cytosol] + (6Z,9Z,12Z,15Z)-octadecatetraenoyl-CoA [peroxisome]
   Genes: abcd1

2580. Transport of Alanylalanine by the Apical Pept1 Amino Acid Transporters
   H+ [extracellular] + D-alanyl-D-alanine [extracellular] -> H+ [cytosol] + D-alanyl-D-alanine [cytosol]
   Genes: slc15a1a or slc15a1b
   Evidence: PMID 7858848, 14965252, 14977407, 10330047

2581. Transport of L-Carnosine by the Apical Pept1 Amino Acid Transporters
   H+ [extracellular] + carnosine [extracellular] -> carnosine [cytosol] + H+ [cytosol]
   Genes: slc15a1a or slc15a1b
   Evidence: PMID 7858848, 14965252, 14977407, 10330047

2582. Transport of Carnosine
   carnosine [extracellular] <-> carnosine [cytosol]

2583. Transport of L-Carnosine by Hpt3 Or Hpt4 Peptide Transporter
   carnosine [lysosome] -> carnosine [cytosol]
   Genes: slc15a4
   Evidence: PMID 16289537, 12905028, 17681807

2584. Transport of Glycyl-Glycine by the Apical Pept1 Amino Acid Transporters
   Glycyl-Glycine [extracellular] -> Glycyl-Glycine [cytosol]
   Genes: slc15a1a or slc15a1b
   Evidence: PMID 7858848, 14965252, 14977407, 10330047

2585. Transport of Glycylphenylalanine by the Apical Pept1 Amino Acid Transporters
   H+ [extracellular] + Glycyl-Phenylalanine [extracellular] -> H+ [cytosol] + Glycyl-Phenylalanine [cytosol]
   Genes: slc15a1a or slc15a1b
   Evidence: PMID 7858848, 14965252, 14977407, 10330047

2586. Transport of Glycylsarcosine by the Apical Pept1 Amino Acid Transporters
   H+ [extracellular] + Glycylsarcosine [extracellular] -> H+ [cytosol] + Glycylsarcosine [cytosol]
   Genes: slc15a1a or slc15a1b
   Evidence: PMID 7858848, 14965252, 14977407, 10330047

2587. Transport of L-Histidine by Hpt3 Or Hpt4 Peptide Transporters
   H+ [lysosome] + histidine [lysosome] -> H+ [cytosol] + histidine [cytosol]
   Genes: slc15a4
   Evidence: PMID 16289537, 12905028, 17681807

2588. Transport of 5-HPETE into the Enterocytes
   2 5(S)-HPETE [cytosol] <-> 2 5(S)-HPETE [endoplasmic reticulum]
   Genes: fabp1
   Evidence: PMID 9555061, 9054409, 9082452

2589. Transport of Leucylglycine by the Apical Pept1 Amino Acid Transporters
   H+ [extracellular] + Leucyl-Glycine [extracellular] -> H+ [cytosol] + Leucyl-Glycine [cytosol]
   Genes: slc15a1a or slc15a1b
   Evidence: PMID 7858848, 14965252, 14977407, 10330047

2590. Efflux of Alpha-Tocopherol into the Lyphatics in Chylomicrons
   alpha-tocopherol [cytosol] + ATP [cytosol] + H2O [cytosol] -> ADP [cytosol] + alpha-tocopherol [extracellular] + H+ [cytosol] + Pi [cytosol]
   Genes: LOC111229245 or LOC111233496
   Evidence: PMID 15213020, 17320165

2591. Transport of 3Aib_D into Mitochondria
   D-3-amino-isobutanoate [cytosol] <-> D-3-amino-isobutanoate [mitochondria]

2592. Diffusion of S-Adenosyl-L-Homocysteine
   SAH [mitochondria] <-> SAH [cytosol]
   Evidence: PMID 8283303

2593. Transport of Q10
   ubiquinone [extracellular] <-> ubiquinone [cytosol]

2594. Transport of dATP into Mitochondria
   dATP [cytosol] -> dATP [mitochondria]
   Evidence: PMID 16816105, 17403938

2595. Transport of dCTP into Mitochondria
   dCTP [cytosol] -> dCTP [mitochondria]
   Evidence: PMID 16816105, 17403938

2596. Transport of dGTP into Mitochondria
   dGTP [cytosol] -> dGTP [mitochondria]
   Evidence: PMID 16816105, 17403938

2597. Transport of Dihydroxyacetone Phosphate into Cytosol
   DHAP [mitochondria] -> DHAP [cytosol]

2598. HMR_4393
   DHAP [cytosol] <-> DHAP [peroxisome]
   Evidence: PMID 17045662

2599. Transport of Dihydroxyacetone Phosphate
   DHAP [extracellular] <-> DHAP [cytosol]

2600. Transport of dTTP into Mitochondria
   dTTP [cytosol] -> dTTP [mitochondria]
   Evidence: PMID 16816105, 17403938

2601. Acid Phosphatase (FMN), Extracellular
   H2O + FMN -> Pi + riboflavin  (extracellular)
   Genes: LOC111226801

2602. HMR_6505
   riboflavin [cytosol] <-> riboflavin [extracellular]

2603. HMR_8730
   ATP [cytosol] + H2O [cytosol] + riboflavin [extracellular] -> ADP [cytosol] + H+ [cytosol] + Pi [cytosol] + riboflavin [cytosol]
   Genes: slc52a3-1

2604. Secretion of Riboflavin
   ATP [cytosol] + H2O [cytosol] + riboflavin [cytosol] -> ADP [cytosol] + H+ [cytosol] + Pi [cytosol] + riboflavin [extracellular]
   Genes: slc52a2
   Evidence: PMID 21854757, 20463145

2605. K Transport
   H+ [cytosol] + K+ [extracellular] <-> H+ [extracellular] + K+ [cytosol]

2606. Transport of NAD into Mitochondria
   NAD+ [cytosol] <-> NAD+ [mitochondria]

2607. (R)-Pantetheine Amidohydrolase, EC 3.5.1.92
   H2O + pantetheine -> pantothenate + cysteamine  (extracellular)

2608. Cysteamine:Oxygen Oxidoreductase, Extracellular, EC 1.13.11.19
   O2 + cysteamine -> H+ + hypotaurine  (extracellular)

2609. HMR_4721
   Na+ [extracellular] + pantothenate [extracellular] -> Na+ [cytosol] + pantothenate [cytosol]
   Genes: slc5a6b or slc5a6a
   Evidence: PMID 10334869, 12603856, 17024033, 9516450

2610. Release of Pantothenate
   pantothenate [cytosol] -> pantothenate [extracellular]
   Evidence: PMID 21749321

2611. HMR_8930
   ATP [cytosol] + H2O [cytosol] + 2 Na+ [extracellular] + pantothenate [extracellular] -> ADP [cytosol] + H+ [cytosol] + 2 Na+ [cytosol] + pantothenate [cytosol] + Pi [cytosol]
   Genes: slc5a6b or slc5a6a

2612. Transport of (R)-Pantothenate
   pantothenate [extracellular] <-> pantothenate [cytosol]

2613. HMR_9607
   2 Na+ [extracellular] + pantothenate [extracellular] -> 2 Na+ [cytosol] + pantothenate [cytosol]
   Genes: slc5a6b or slc5a6a

2614. Pantothenate Sodium Symporter Ii
   ATP [cytosol] + H2O [cytosol] + Na+ [extracellular] + pantothenate [extracellular] -> ADP [cytosol] + H+ [cytosol] + Na+ [cytosol] + pantothenate [cytosol] + Pi [cytosol]
   Genes: slc5a6b or slc5a6a
   Evidence: PMID 10329687, 10334869, 12646417, 15561972, 9516450

2615. Diphopshate Transporter, Mitochondrial
   PPi [cytosol] <-> PPi [mitochondria]

2616. Phosphopantetheine Adenylyltransferase, Extracellular, EC 2.7.7.3
   ATP + H+ + phosphopantetheine <-> PPi + dephospho-CoA  (extracellular)

2617. Transport of Ubiquinol into Lymph
   ubiquinol [cytosol] <-> ubiquinol [extracellular]
   Evidence: PMID 17482886

2618. Secretion of Sulfocysteine into Extracellular Space
   S-Sulfo-L-Cysteine [cytosol] <-> S-Sulfo-L-Cysteine [extracellular]
   Evidence: PMID 2621485

2619. Transport of Ubiquinol into Cytosol
   ubiquinol [mitochondria] <-> ubiquinol [cytosol]

2620. Transport of Ubiquinone into Mitochondria
   ubiquinone [cytosol] <-> ubiquinone [mitochondria]

2621. Transport of 3- (4-Hydroxyphenyl)Pyruvate
   4-hydroxyphenylpyruvate [extracellular] <-> 4-hydroxyphenylpyruvate [cytosol]

2622. HMR_6781
   4-hydroxyphenylpyruvate [cytosol] + H+ [cytosol] <-> 4-hydroxyphenylpyruvate [mitochondria] + H+ [mitochondria]

2623. Transport of 3-Methyl-2-Oxobutanoate
   3-methyl-2-oxobutyrate [extracellular] <-> 3-methyl-2-oxobutyrate [cytosol]

2624. HMR_3746
   3-methyl-2-oxobutyrate [cytosol] <-> 3-methyl-2-oxobutyrate [mitochondria]

2625. 3-Methyl-2-Oxobutanoate Mitochondrial Transport via Proton Symport
   3-methyl-2-oxobutyrate [cytosol] + H+ [cytosol] -> 3-methyl-2-oxobutyrate [mitochondria] + H+ [mitochondria]
   Evidence: PMID 8428987

2626. Transport of 3-Methyl-2-Oxopentanoate
   2-oxo-3-methylvalerate [extracellular] <-> 2-oxo-3-methylvalerate [cytosol]

2627. HMR_8093
   2-oxo-3-methylvalerate [cytosol] + H+ [cytosol] -> 2-oxo-3-methylvalerate [mitochondria] + H+ [mitochondria]

2628. Transport of 4-Methyl-2-Oxopentanoate
   4-methyl-2-oxopentanoate [extracellular] <-> 4-methyl-2-oxopentanoate [cytosol]

2629. HMR_8099
   4-methyl-2-oxopentanoate [cytosol] + H+ [cytosol] -> 4-methyl-2-oxopentanoate [mitochondria] + H+ [mitochondria]

2630. Transport of 5-S-Methyl-5-Thioadenosine
   5-methylthioadenosine [extracellular] <-> 5-methylthioadenosine [cytosol]

2631. Transport of 5-Oxoprolinate
   2 Na+ [extracellular] + 5-oxoproline [extracellular] <-> 5-oxoproline [cytosol] + 2 Na+ [cytosol]

2632. Transport of S-Adenosyl-L-Homocysteine
   SAH [extracellular] <-> SAH [cytosol]

2633. Transport of 5-Amino-1- (5-Phospho-D-Ribosyl)Imidazole-4-Carboxamide, EC 1.1.1.44
   AICAR [extracellular] <-> AICAR [cytosol]

2634. Transport of Anthranilate
   anthranilate [extracellular] <-> anthranilate [cytosol]

2635. Transport of N-Carbamoyl-L-Aspartate
   N-carbamoyl-L-aspartate [extracellular] <-> N-carbamoyl-L-aspartate [cytosol]

2636. Transport of Glyceraldehyde
   Na+ [extracellular] + glyceraldehyde [extracellular] <-> glyceraldehyde [cytosol] + Na+ [cytosol]

2637. Transport of 3-Hydroxyanthranilate
   3-hydroxyanthranilate [extracellular] <-> 3-hydroxyanthranilate [cytosol]

2638. Transport of 2-Phospho-D-Glycerate
   2-phospho-D-glycerate [extracellular] <-> 2-phospho-D-glycerate [cytosol]

2639. Transport of Choline Phosphate
   phosphocholine [extracellular] <-> phosphocholine [cytosol]

2640. HMR_8244
   phosphocholine [cytosol] <-> phosphocholine [lysosome]

2641. HMR_8243
   phosphocholine [cytosol] <-> phosphocholine [Golgi apparatus]

2642. Choline Phosphate Intracellular Transport
   phosphocholine [cytosol] <-> phosphocholine [nucleus]

2643. Transport of Cystine
   L-cystathionine [extracellular] <-> L-cystathionine [cytosol]

2644. HMR_3921
   L-cystathionine [cytosol] <-> L-cystathionine [mitochondria]

2645. Transport of dCMP
   dCMP [extracellular] <-> dCMP [cytosol]

2646. HMR_8490
   dCMP [cytosol] <-> dCMP [lysosome]

2647. DCMPtm
   dCMP [mitochondria] <-> dCMP [cytosol]

2648. Transport of Dimethylglycine
   dimethylglycine [extracellular] <-> dimethylglycine [cytosol]

2649. HMR_8438
   dimethylglycine [cytosol] <-> dimethylglycine [mitochondria]

2650. Transport of Fumarate
   fumarate [extracellular] <-> fumarate [cytosol]

2651. Transport of Glycerophosphocholine
   sn-glycerol-3-PC [extracellular] <-> sn-glycerol-3-PC [cytosol]

2652. Transport of D-Glucuronate
   glucuronate [extracellular] <-> glucuronate [cytosol]

2653. HMR_8887
   glucuronate [cytosol] + H+ [cytosol] <-> glucuronate [lysosome] + H+ [lysosome]
   Genes: slc37a4b or slc17a5

2654. HMR_8886
   glucuronate [cytosol] -> glucuronate [endoplasmic reticulum]

2655. Transport of Xanthine
   xanthine [extracellular] <-> xanthine [cytosol]

2656. HMR_4647
   xanthine [cytosol] <-> xanthine [peroxisome]

2657. Transport of XMP
   xanthosine-5-phosphate [extracellular] <-> xanthosine-5-phosphate [cytosol]

2658. Transport of Xanthosine
   xanthosine [extracellular] <-> xanthosine [cytosol]

2659. Transport of 3-Phospho-D-Glycerate
   3-phospho-D-glycerate [extracellular] <-> 3-phospho-D-glycerate [cytosol]

2660. HMR_4367
   3-phospho-D-glycerate [cytosol] <-> 3-phospho-D-glycerate [mitochondria]
   Evidence: PMID 4358819

2661. Transport of UDP-Glucuronate
   UDP-glucuronate [extracellular] <-> UDP-glucuronate [cytosol]

2662. HMR_7568, EC 2.4.1.212
   UDP-glucuronate [cytosol] + UDP-N-acetylglucosamine [cytosol] -> 2 H+ [cytosol] + hyaluronan biosynthesis, precursor 1 [extracellular] + 2 UDP [cytosol]
   Genes: has3 or has2

2663. HMR_7569, EC 2.4.1.212
   hyaluronan biosynthesis, precursor 1 [extracellular] + UDP-glucuronate [cytosol] + UDP-N-acetylglucosamine [cytosol] -> 2 H+ [cytosol] + hyaluronate [extracellular] + 2 UDP [cytosol]
   Genes: has3 or has2

2664. HMR_7570
   hyaluronate [extracellular] -> hyaluronate [lysosome]

2665. Transport of IMP
   IMP [extracellular] <-> IMP [cytosol]

2666. Transport of Glycerophosphoric Acid
   sn-glycerol-3-phosphate [extracellular] <-> sn-glycerol-3-phosphate [cytosol]

2667. HMR_6389
   Pi [mitochondria] + sn-glycerol-3-phosphate [cytosol] -> Pi [cytosol] + sn-glycerol-3-phosphate [mitochondria]
   Genes: slc37a1
   Evidence: PMID 12811562

2668. HMR_8891
   sn-glycerol-3-phosphate [cytosol] -> sn-glycerol-3-phosphate [mitochondria]

2669. HMR_5414
   sn-glycerol-3-phosphate [cytosol] <-> sn-glycerol-3-phosphate [peroxisome]
   Evidence: PMID 17045662

2670. Formation of Glycerol-3-Phosphate, EC 3.1.1.4
   Glycerol 2-Phosphate <-> sn-glycerol-3-phosphate  (cytosol)
   Evidence: PMID 182119, 3829393

2671. Transport of Nicotinate D-Ribonucleotide
   nicotinate ribonucleotide [extracellular] <-> nicotinate ribonucleotide [cytosol]

2672. HMR_4275
   nicotinate ribonucleotide [cytosol] <-> nicotinate ribonucleotide [nucleus]

2673. Transport of Orotidylic Acid
   orotidine-5-phosphate [extracellular] <-> orotidine-5-phosphate [cytosol]

2674. Heme Transport by ABCg2
   ATP [cytosol] + H2O [cytosol] + heme [cytosol] -> ADP [cytosol] + H+ [cytosol] + heme [extracellular] + Pi [cytosol]
   Genes: abcg2b

2675. Transport of L-Arginosuccinic Acid
   argininosuccinate [cytosol] -> argininosuccinate [extracellular]

2676. Transport of Azelaic Acid (C08261, Azelate), Extracellular
   azelaic acid [cytosol] <-> azelaic acid [extracellular]

2677. Secretion of 3-Methyl-Thio-Propionate, EC 3.1.1.3
   3-Methyl-Thio-Propionate [cytosol] -> 3-Methyl-Thio-Propionate [extracellular]
   Evidence: PMID 3899101, 3085650, 1770796, 3689352

2678. Transport of Phenyl Lactate, EC 3.1.1.4
   H+ [cytosol] + Phenyllactate [cytosol] <-> H+ [extracellular] + Phenyllactate [extracellular]

2679. Transport of 21-Hydroxypregnenolone, Active Transport, EC 3.1.1.4
   21-hydroxypregnenolone [cytosol] + ATP [cytosol] + H2O [cytosol] -> ADP [cytosol] + H+ [cytosol] + Pi [cytosol] + 21-hydroxypregnenolone [extracellular]

2680. Transport of 21-Hydroxypregnenolone, Diffusion, EC 3.1.1.4
   21-hydroxypregnenolone [cytosol] <-> 21-hydroxypregnenolone [extracellular]

2681. Transport of 3- (4-Hydroxyphenyl)Lactate, EC 3.1.1.4
   4-hydroxyphenyllactate [cytosol] + H+ [cytosol] <-> H+ [extracellular] + 4-hydroxyphenyllactate [extracellular]

2682. Transport of 3- (3-Hydroxy-Phenyl)Propionate Hydroxy Derivative Glucuronide into Urine, EC 3.1.1.4
   3-(3-Hydroxy-Phenyl)Propionate Hydroxy Derivative Glucuronide [cytosol] <-> 3-(3-Hydroxy-Phenyl)Propionate Hydroxy Derivative Glucuronide [extracellular]
   Evidence: PMID 11375750

2683. Transpot of 3-Hydroxypropionate, EC 3.1.1.4
   hydracrylate [cytosol] <-> hydracrylate [extracellular]

2684. Transport of 3-Methoxytyramine, Diffusion, EC 3.1.1.4
   3-methoxytyramine [cytosol] <-> 3-methoxytyramine [extracellular]

2685. Transport of 3-Ureidoisobutyrate, Diffusion, EC 3.1.1.4
   3-ureidoisobutyrate [cytosol] <-> 3-ureidoisobutyrate [extracellular]

2686. Diffusion of 4-Acetamidobutanoate, EC 3.1.1.4
   4-acetamidobutanoate [extracellular] <-> 4-acetamidobutanoate [cytosol]

2687. Transport of 4- (Trimethylammonio)Butanoate, Sodium Symport, EC 3.1.1.4
   gamma-butyrobetaine [cytosol] + Na+ [cytosol] <-> Na+ [extracellular] + gamma-butyrobetaine [extracellular]

2688. Transport of 4- (Trimethylammonio)Butanoate, Proton Symport, EC 3.1.1.4
   gamma-butyrobetaine [cytosol] + H+ [cytosol] <-> H+ [extracellular] + gamma-butyrobetaine [extracellular]

2689. Transport of 5, 6-Dihydrouracil, Sodium Symport, EC 3.1.1.4
   5,6-Dihydrouracil [cytosol] + Na+ [cytosol] <-> Na+ [extracellular] + 5,6-Dihydrouracil [extracellular]

2690. Transport of 5, 6-Dihydrouracil, Diffusion, EC 3.1.1.4
   5,6-Dihydrouracil [cytosol] <-> 5,6-Dihydrouracil [extracellular]

2691. Transport of 5(S)-HPETE, Active Transport, EC 3.1.1.4
   5(S)-HPETE [cytosol] + ATP [cytosol] + H2O [cytosol] -> ADP [cytosol] + H+ [cytosol] + Pi [cytosol] + 5(S)-HPETE [extracellular]
   Evidence: PMID 9831619, 5555776, 23104810

2692. Transport of 5(S)-HPETE, Diffusion, EC 3.1.1.4
   5(S)-HPETE [cytosol] <-> 5(S)-HPETE [extracellular]

2693. D-Arabitol Transport via Diffusion, EC 3.1.1.4
   D-Arabitol [extracellular] <-> D-Arabitol [cytosol]

2694. D-Arabitol Transport in via Proton Symporter, EC 3.1.1.4
   H+ [extracellular] + D-Arabitol [extracellular] <-> H+ [cytosol] + D-Arabitol [cytosol]

2695. Transport of N-Acetyl-L-Glutamate, Diffusion, EC 3.1.1.4
   N-acetyl-L-glutamate [cytosol] <-> N-acetyl-L-glutamate [extracellular]

2696. Intra-Cellular Transport of Acetyl-Glycine, EC 3.1.1.4
   Acetyl-Glycine [mitochondria] <-> Acetyl-Glycine [cytosol]
   Evidence: PMID 24816252

2697. Extracellular Transport of Acetyl-Glycine, EC 3.1.1.4
   Acetyl-Glycine [cytosol] <-> Acetyl-Glycine [extracellular]
   Evidence: PMID 24816252

2698. Intracellular Transport of Acetyl-Lysine, EC 3.1.1.4
   Acetyl-L-Lysine [mitochondria] <-> Acetyl-L-Lysine [cytosol]

2699. Transport of Acetyl-Lysine, Extracellular, EC 3.1.1.4
   Acetyl-L-Lysine [cytosol] <-> Acetyl-L-Lysine [extracellular]

2700. Diffusion of N(2)-Acetyl-L-Ornithine, EC 3.1.1.4
   N-acetylornithine [cytosol] <-> N-acetylornithine [extracellular]

2701. Intra-Cellular Transport of Acetyl-Threonine, EC 3.1.1.4
   Acetyl-Threonine [mitochondria] <-> Acetyl-Threonine [cytosol]
   Evidence: PMID 24816252

2702. Extracellular Transport of Acetyl-Threonine, EC 3.1.1.4
   Acetyl-Threonine [cytosol] <-> Acetyl-Threonine [extracellular]
   Evidence: PMID 24816252

2703. Transport of Adipic Acid, Diffusion, EC 3.1.1.4
   Adipic Acid [cytosol] <-> Adipic Acid [extracellular]

2704. Secretion of 2-Hydroxyadipic Acid, EC 3.1.1.4
   2-Hydroxyadipic Acid [cytosol] <-> 2-Hydroxyadipic Acid [extracellular]

2705. Transport of Allantoin, EC 3.1.1.4
   allantoin [cytosol] <-> allantoin [extracellular]

2706. Transport of S-Adenosyl-L-Methionine, Paracellular Transport, EC 3.1.1.4
   SAM [cytosol] <-> SAM [extracellular]
   Evidence: PMID 15901349

2707. Secretion of 19-Hydroxyandrost-4-Ene-3, 17-Dione, EC 3.1.2.2
   19-Hydroxyandrost-4-Ene-3,17-Dione [cytosol] <-> 19-Hydroxyandrost-4-Ene-3,17-Dione [extracellular]

2708. Transport of Biliverdin, EC 3.1.2.2
   biliverdin [cytosol] + Na+ [cytosol] <-> Na+ [extracellular] + biliverdin [extracellular]

2709. (S)-2-Aminobutanoate, EC 3.1.2.2
   (S)-2-aminobutanoate [cytosol] <-> (S)-2-aminobutanoate [extracellular]

2710. Transport of N-Acetylmethionine, Extracellular, EC 3.1.4.2
   Na+ [cytosol] + N-acetylmethionine [cytosol] <-> Na+ [extracellular] + N-acetylmethionine [extracellular]
   Genes: slc13a3
   Evidence: PMID 15337171, 21554324

2711. Transport of N-Acetylmethionine, Intracellular, EC 3.5.1.17
   N-acetylmethionine [cytosol] <-> N-acetylmethionine [mitochondria]
   Evidence: PMID 15337171, 21554324

2712. Transport of Lithocholate, Intracellular
   lithocholate [endoplasmic reticulum] <-> lithocholate [cytosol]

2713. Transport of Lithocholate, Active Transport, EC 6.3.2.11
   ATP [cytosol] + H2O [cytosol] + lithocholate [cytosol] -> ADP [cytosol] + H+ [cytosol] + lithocholate [extracellular] + Pi [cytosol]
   Genes: abcc10 or LOC111222681 or abcc6a or LOC111238747 or abcc2
   Evidence: PMID 19498215

2714. Transport of Lithocholate, Sodium Symport
   lithocholate [cytosol] + Na+ [cytosol] <-> lithocholate [extracellular] + Na+ [extracellular]
   Genes: LOC111225764 or slc10a1
   Evidence: PMID 19498215

2715. Transport of Lithocholate, Intracellular
   lithocholate [peroxisome] <-> lithocholate [cytosol]

2716. Transport of Deoxycholate
   3alpha,12alpha-dihydroxy-5beta-cholanate [cytosol] + ATP [cytosol] + H2O [cytosol] -> ADP [cytosol] + H+ [cytosol] + Pi [cytosol] + 3alpha,12alpha-dihydroxy-5beta-cholanate [extracellular]
   Genes: abcc10 or LOC111222681 or abcc6a or LOC111238747 or abcc2

2717. Transport of 13(S)-HPODE, Active
   13(S)-HPODE [cytosol] + ATP [cytosol] + H2O [cytosol] -> ADP [cytosol] + H+ [cytosol] + Pi [cytosol] + 13(S)-HPODE [extracellular]
   Evidence: PMID 9831619, 5555776, 23104810

2718. Transport of 13(S)-HPODE, Diffusion
   13(S)-HPODE [cytosol] <-> 13(S)-HPODE [extracellular]

2719. Transport of 5(S)-HETE, Active Transport
   5(S)-HETE [cytosol] + ATP [cytosol] + H2O [cytosol] -> ADP [cytosol] + H+ [cytosol] + Pi [cytosol] + 5(S)-HETE [extracellular]
   Evidence: PMID 9831619, 5555776, 23104810

2720. Transport of 5(S)-HETE, Diffusion
   5(S)-HETE [cytosol] <-> 5(S)-HETE [extracellular]

2721. Transport of Taurodeoxycholate
   ATP [cytosol] + H2O [cytosol] + taurodeoxycholate [cytosol] -> ADP [cytosol] + H+ [cytosol] + Pi [cytosol] + taurodeoxycholate [extracellular]
   Genes: abcc10 or LOC111222681 or abcc6a or LOC111238747 or abcc2

2722. Transport of Lipoxin A4, Proton Symport
   H+ [cytosol] + lipoxin A4 [cytosol] <-> H+ [extracellular] + lipoxin A4 [extracellular]
   Evidence: PMID 7810593

2723. Transport of Lipoxin B4, Proton Symport
   H+ [cytosol] + lipoxin B4 [cytosol] <-> H+ [extracellular] + lipoxin B4 [extracellular]
   Evidence: PMID 7810593

2724. Transport of Anandamide, Diffusion
   anandamide [cytosol] <-> anandamide [extracellular]
   Evidence: PMID 15979096, 15930521

2725. Transport of 5, 6-EET, Active Transport
   5,6-EET [cytosol] + ATP [cytosol] + H2O [cytosol] -> ADP [cytosol] + H+ [cytosol] + Pi [cytosol] + 5,6-EET [extracellular]
   Evidence: PMID 9831619, 5555776, 23104810

2726. Transport of 5, 6-EET, Diffusion
   5,6-EET [cytosol] <-> 5,6-EET [extracellular]

2727. Transport of 8, 9-EET, Diffusion
   8,9-EET [cytosol] <-> 8,9-EET [extracellular]

2728. Transport of 8, 9-EET, Active Transport
   8,9-EET [cytosol] + ATP [cytosol] + H2O [cytosol] -> ADP [cytosol] + H+ [cytosol] + Pi [cytosol] + 8,9-EET [extracellular]
   Evidence: PMID 9831619, 5555776, 23104810

2729. Transport of 9 (10)-Epome, Active Transport
   9(10)-EpOME [cytosol] + ATP [cytosol] + H2O [cytosol] -> ADP [cytosol] + H+ [cytosol] + Pi [cytosol] + 9(10)-EpOME [extracellular]
   Evidence: PMID 9831619, 5555776, 23104810

2730. Transport of 9 (10)-Epome, Diffusion
   9(10)-EpOME [cytosol] <-> 9(10)-EpOME [extracellular]

2731. Transport of 12 (13)-Epome, FATP
   12(13)-EpOME [cytosol] + ATP [cytosol] + H2O [cytosol] -> ADP [cytosol] + H+ [cytosol] + Pi [cytosol] + 12(13)-EpOME [extracellular]
   Evidence: PMID 9831619, 5555776, 23104810

2732. Transport of 12 (13)-Epome, Diffusion
   12(13)-EpOME [cytosol] <-> 12(13)-EpOME [extracellular]

2733. Transport of 6-Oxo-Prostaglandin F1Alpha, Intracellular
   6-oxo-prostaglandin F1alpha [endoplasmic reticulum] <-> 6-oxo-prostaglandin F1alpha [cytosol]

2734. Transport of 5Beta-Cholestane-3Alpha, 7Alpha, 12Alpha, 24S, 25-Pentol, Active Transport
   ATP [cytosol] + H2O [cytosol] + 5beta-cholestane-3alpha,7alpha,12alpha,24s,25-pentol [cytosol] -> ADP [cytosol] + H+ [cytosol] + Pi [cytosol] + 5beta-cholestane-3alpha,7alpha,12alpha,24s,25-pentol [extracellular]
   Genes: abcc10 or LOC111222681 or abcc6a or LOC111238747 or abcc2

2735. Active Transport of 8-Dehydrocholesterol
   ATP [cytosol] + H2O [cytosol] + 8-Dehydrocholesterol [cytosol] -> ADP [cytosol] + H+ [cytosol] + Pi [cytosol] + 8-Dehydrocholesterol [extracellular]

2736. Transport of 8-Dehydrocholesterol, Diffusion
   8-Dehydrocholesterol [cytosol] <-> 8-Dehydrocholesterol [extracellular]

2737. Transport of Acetyl-Alanine
   N-acetyl-L-alanine [cytosol] <-> N-acetyl-L-alanine [extracellular]

2738. Transport of N-Acetyl-L-Asparagine
   N-acetyl-L-asparagine [cytosol] <-> N-acetyl-L-asparagine [extracellular]

2739. Transport for Beta-Hydroxy-Beta-Methylbutyrate
   beta-hydroxy-beta-methylbutyrate [cytosol] <-> beta-hydroxy-beta-methylbutyrate [extracellular]

2740. Transport of 6-Trans-Leukotriene B4, Active Transport
   6-trans-LTB4 [cytosol] + ATP [cytosol] + H2O [cytosol] -> ADP [cytosol] + H+ [cytosol] + Pi [cytosol] + 6-trans-LTB4 [extracellular]
   Evidence: PMID 7966417

2741. Transport of (8Z, 11Z, 14Z)-Eicosatrienoic Acid, Active Transport
   ATP [cytosol] + H2O [cytosol] + (8Z,11Z,14Z)-Eicosatrienoic Acid [cytosol] -> ADP [cytosol] + H+ [cytosol] + Pi [cytosol] + (8Z,11Z,14Z)-Eicosatrienoic Acid [extracellular]
   Evidence: PMID 24653705, 9831619, 5555776, 23104810

2742. Transport of Cis, Cis-11, 14-Eicosadienoyl Coenzyme A, Active Transport
   ATP [cytosol] + H2O [cytosol] + Cis,Cis-11,14-Eicosadienoic Acid [cytosol] -> ADP [cytosol] + H+ [cytosol] + Pi [cytosol] + Cis,Cis-11,14-Eicosadienoic Acid [extracellular]
   Evidence: PMID 24653705, 9831619, 5555776, 23104810

2743. Transport of Cis, Cis-11, 14-Eicosadienoyl Coenzyme A, Diffusion
   Cis,Cis-11,14-Eicosadienoic Acid [cytosol] <-> Cis,Cis-11,14-Eicosadienoic Acid [extracellular]

2744. Transport of Androsterone Sulfate
   androsterone sulfate [cytosol] <-> androsterone sulfate [extracellular]
   Evidence: PMID 20649839, 16317684

2745. Transport of 5, 12, 20-Trihete, Active Transport
   5,12,20-TriHETE [cytosol] + ATP [cytosol] + H2O [cytosol] -> ADP [cytosol] + H+ [cytosol] + Pi [cytosol] + 5,12,20-TriHETE [extracellular]
   Evidence: PMID 7966417

2746. Transport of Leukotriene B5, Active Transport
   ATP [cytosol] + H2O [cytosol] + leukotriene B5 [cytosol] -> ADP [cytosol] + H+ [cytosol] + Pi [cytosol] + leukotriene B5 [extracellular]
   Evidence: PMID 7966417

2747. Intracellular Transport of Cortisone
   cortisone [endoplasmic reticulum] <-> cortisone [cytosol]
   Evidence: PMID 20649839, 16317684

2748. Extracellular Transport of Cortisone
   cortisone [cytosol] <-> cortisone [extracellular]
   Evidence: PMID 20649839, 16317684